FAD biosynthesis in Myroides odoratus

Class: Cofactor biosynthesis. Proteins placed by automatic annotation (unreviewed entries).

Sub-pathway: FAD from FMN
Step 1 of 1: FAD synthase (EC 2.7.7.2); riboflavin kinase (EC 2.7.1.26). Genes: ribF (NCTC11179_03002, A0A378U302)
  FMN + ATP + H(+) = FAD + diphosphate [RHEA:17237]
  riboflavin + ATP = FMN + ADP + H(+) [RHEA:14357]
